Galactose metabolism in Chryseotalea sanaruensis

Class: Carbohydrate metabolism. Proteins placed by automatic annotation (unreviewed entries).

Member: UDP-glucose--hexose-1-phosphate uridylyltransferase (EC 2.7.7.12). Genes: galT (SanaruYs_05280, A0A401U5W5)
  alpha-D-galactose 1-phosphate + UDP-alpha-D-glucose = alpha-D-glucose 1-phosphate + UDP-alpha-D-galactose [RHEA:13989]
Member: UDP-glucose 4-epimerase (EC 5.1.3.2). Genes: SanaruYs_26910 (A0A401UC55)
  UDP-alpha-D-glucose = UDP-alpha-D-galactose [RHEA:22168]
